Pathway: Tryptophan metabolism - Sedimenticola thiotaurini
KEGG pathway seds00380
Organism: Sedimenticola thiotaurini (Prokaryotes > Bacteria > other Gammaproteobacteria > Sedimenticola)
Genes are placed on KEGG's reference pathway by orthology. The organism may not use every step.
Class: Metabolism > Amino acid metabolism

Reactions
3-Hydroxyanthranilate => Cinnavalininate. 2 3-Hydroxyanthranilate + 4 Oxygen <=> Cinnavalininate + 2 Superoxide + 2 Hydrogen peroxide + 2 H+ (R02670, EC 1.11.1.21). Catalysed by catalase-peroxidase: AAY24_07015.
Indolepyruvate => Indole-3-acetaldehyde. Indolepyruvate <=> Indole-3-acetaldehyde + CO2 (R01974, EC 4.1.1.74). Catalysed by indolepyruvate decarboxylase: AAY24_06235.
2-Oxoadipate => Glutaryl-CoA. 2-Oxoadipate + CoA + NAD+ <=> Glutaryl-CoA + CO2 + NADH + H+ (R01933, EC 1.2.1.-). Catalysed by dihydrolipoyl dehydrogenase: AAY24_01100, AAY24_07655, AAY24_15820; 2-oxoglutarate dehydrogenase E2 component (dihydrolipoamide succinyltransferase): AAY24_07935.
Glutaryl-CoA => Crotonoyl-CoA. Glutaryl-CoA + Electron-transferring flavoprotein <=> Crotonoyl-CoA + Reduced electron-transferring flavoprotein + CO2 (R02488, EC 1.3.8.6). Catalysed by glutaryl-CoA dehydrogenase: AAY24_09980.
Crotonoyl-CoA => (S)-3-Hydroxybutanoyl-CoA. (S)-3-Hydroxybutanoyl-CoA <=> Crotonoyl-CoA + H2O (R03026, EC 4.2.1.17). Catalysed by enoyl-CoA hydratase: AAY24_10205.
Acetoacetyl-CoA => Acetyl-CoA. 2 Acetyl-CoA <=> CoA + Acetoacetyl-CoA (R00238, EC 2.3.1.9). Catalysed by acetyl-CoA C-acetyltransferase: AAY24_02530, AAY24_06570, AAY24_10375.
